Lgals7
Organism: Mus musculus (translated from human by orthology)
Evidence: text mining, prediction, high-throughput screens or automatic expansion of pathway diagrams; not curated as such by hand
Identifier: Q9CRB1

Text-mined or predicted regulation:
1. Transcription factors without a cited paper, each regulates transcription of Lgals7: Batf, Bcl11a, Bcl3, Cebpb, Chd2, E2f6, Ebf1, Egr1, Ep300, Ets1, Gabpa, Irf4, Jund, Max, Mef2a, Mef2c, Nfkb1, Pax5, Rad21, Rxra, Smc3, Spi1, Srf, Tcf12, Tcf4, Zeb1, Znf143 [ENCODE-distal]; Cebpa, Fos, Gata2, Hnf4a [PAZAR, DoRothEA confidence D]; Ctcf [ENCODE-distal, PAZAR, DoRothEA confidence D]